One subsystem of AGORA2 Raoultella ornithinolytica ornithinolytica strain S12, a genome-scale metabolic model of Raoultella ornithinolytica ornithinolytica strain S12, version 2.01: 7 reactions and 11 genes.

- ATP + GTP + H2O + sulfate -> 5-adenylyl sulfate(2-) + GDP + phosphate + Diphosphate in the cytosol. Sulfate adenyltransferase (EC 2.7.7.4), encoded by TE10_RS22435 and TE10_RS22430. MetaNetX MNXR69878.
- 3 H2O + Hydrogen sulfide + 3 NADP+ <-> 5 H+ + 3 NADPH + Sulfite in the cytosol. sulfite reductase (NADPH2) (EC 1.8.2.2), encoded by TE10_RS22495 and TE10_RS22490. MetaNetX MNXR84247.
- hydrogen cyanide + thiosulfate(2-) <-> H+ + Sulfite + thiocyanate in the cytosol. Thiosulfate Sulfurtransferase (EC 2.8.1.1), encoded by TE10_RS00550. MetaNetX MNXR68599.
- 2-Oxoglutarate + O2 + Taurine -> Aminoacetaldehyde + CO2 + H+ + Sulfite + Succinate in the cytosol. Taurine dioxygenase (EC 1.14.11.17), encoded by TE10_RS07325. MetaNetX MNXR69939.
- Reduced FMN + O2 + Taurine -> Aminoacetaldehyde + FMN + H2O + H+ + Sulfite in the cytosol. FMN-dependent monooxygenase taurine, encoded by TE10_RS22700 or TE10_RS17150 or TE10_RS10540. MetaNetX MNXR82821.
- H2O + Phosphoadenosine phosphosulfate + Reduced thioredoxin -> AMP + 2 H+ + phosphate + Sulfite + Oxidized thioredoxin in the cytosol. AMP,sulfite:thioredoxin-disulfide oxidoreductase(adenosine-5-phosphosulfate-forming) (EC 1.8.4.10), encoded by TE10_RS22485 and unknown gene. MetaNetX MNXR81713.
- H+ + NADPH + Oxidized thioredoxin <-> NADP+ + Reduced thioredoxin in the cytosol. Thioredoxin reductase (EC 1.8.1.9), encoded by TE10_RS10330. MetaNetX MNXR84310.

Genes: TE10_RS22485, TE10_RS22435, TE10_RS22430, TE10_RS22495, TE10_RS22490, TE10_RS07325, TE10_RS22700, TE10_RS17150, TE10_RS10540, TE10_RS00550, TE10_RS10330

Subsystem: Sulfur metabolism